# Th1 and Th2 cell differentiation - Saimiri boliviensis boliviensis (Bolivian squirrel monkey)
KEGG pathway sbq04658
Organism: Saimiri boliviensis boliviensis (Bolivian squirrel monkey) (Eukaryotes > Animals > Mammals > Primates)
The steps and any description are KEGG's general ones. This genome's genes are matched to them by orthology.
Class: Organismal Systems > Immune system

Interactions and regulation (reference wiring, genes placed by orthology):
* Key: -> activation, -| inhibition, => induced expression, =| repressed expression, --- binding, -+- dissociation, ..> indirect effect, -/- lost interaction, ... state change.
* DLL3/DLL1/DLL4 -> NOTCH3
* NOTCH3 -> the complex of MAML2/MAML1/MAML3 + RBPJ/RBPJL; the complex of NFKB1 + RELA
* the complex of NFKB1 + RELA => IFNG
* the complex of MAML2/MAML1/MAML3 + RBPJ/RBPJL => TBX21
* IFNG -> IFNGR1/IFNGR2
* IFNGR1/IFNGR2 -> STAT1
* IFNGR1/IFNGR2 --- JAK1
* STAT1 => TBX21; IFNG; IL12RB1/IL12RB2
* IL12A/IL12B -> IL12RB1/IL12RB2
* IL12RB1/IL12RB2 -> STAT4
* IL12RB1/IL12RB2 --- TYK2
* STAT4 => TBX21; IFNG; IL12RB1/IL12RB2
* CD4 --- LCK
* LCK -> ZAP70
* ZAP70 -> LAT
* LAT -> PLCG1
* PLCG1 -> D-myo-Inositol 1,4,5-trisphosphate; Diacylglycerol
* Diacylglycerol -> PRKCQ
* PRKCQ -> CHUK/IKBKB/IKBKG (indirect effect)
* CHUK/IKBKB/IKBKG phosphorylates NFKBIB/NFKBIA/NFKBIE
* Calcium cation -> PPP3CB group (PPP3CB, PPP3CA, PPP3CC, PPP3R2, PPP3R1)
* PPP3CB group -> NFATC2/NFATC3 (dephosphorylation)
* NFATC2/NFATC3 => TBX21; IFNG; IL12RB1/IL12RB2; GATA3; IL2RA; IL4R; IL4; IL2; IL5; IL13
* 101034208 [MHC2] group (101034208 [MHC2], 101034517 [MHC2], 101038711 [MHC2], 101039220 [MHC2], 101039757 [MHC2], 101040088 [MHC2], 101041326 [MHC2], 101041640 [MHC2], 101052651 [MHC2], 101052879 [MHC2], 101052977 [MHC2], 101053201 [MHC2], 101053828 [MHC2], 101054155 [MHC2], 101054478 [MHC2], 104650606 [MHC2]) -> the complex of 101031681 [TRBV] + CD247
* the complex of 101031681 [TRBV] + CD247 --- ZAP70
* MAPK3/MAPK1 -> FOS (phosphorylation)
* FOS => TBX21; IFNG; IL12RB1/IL12RB2; GATA3; IL2RA; IL4R; IL4; IL2; IL5; IL13
* NFKB1/RELA -+- NFKBIB/NFKBIA/NFKBIE
* NFKB1/RELA => TBX21; IFNG; IL12RB1/IL12RB2; GATA3; IL2RA; IL4R; IL4; IL2; IL5; IL13
* IL2 -> IL2RA/IL2RB/IL2RG
* IL2RA/IL2RB/IL2RG -> STAT5B/101049987 [STAT5A]
* IL2RA/IL2RB/IL2RG --- JAK1/JAK3
* STAT5B/101049987 [STAT5A] => GATA3; IL2RA; IL4R; IL4; IL2
* MAPK14 group (MAPK14, MAPK12, MAPK13, MAPK11) -> JUN (phosphorylation)
* JUN => TBX21; IFNG; IL12RB1/IL12RB2; GATA3; IL2RA; IL4R; IL4; IL2; IL5; IL13
* MAPK9/MAPK8/MAPK10 -> JUN (phosphorylation)
* IL4 -> IL4R
* IL4R -> STAT6
* IL4R --- JAK1/JAK3
* STAT6 => GATA3; IL2RA; IL4R; IL4; IL2
* GATA3 => GATA3; IL2RA; IL4R; IL4; IL2; IL5; IL13
* GATA3 -| TBX21
* GATA3 =| IL12RB1/IL12RB2
* TBX21 => IFNG; IL12RB1/IL12RB2
* TBX21 =| GATA3; IL4
* TBX21 --- RUNX3
* JAG1/JAG2 -> NOTCH1/NOTCH2
* NOTCH1/NOTCH2 -> the complex of MAML2/MAML1/MAML3 + RBPJ/RBPJL
* the complex of MAML2/MAML1/MAML3 + RBPJ/RBPJL => GATA3; IL4

Genes:
* PLCG1 (101046976): LOW QUALITY PROTEIN: 1-phosphatidylinositol 4,5-bisphosphate phosphodiesterase gamma-1 [K01116; EC 3.1.4.11]
* NFKB1 (101035787): nuclear factor NF-kappa-B p105 subunit isoform X1 [K02580]
* NFKBIB (104650103): NF-kappa-B inhibitor beta [K02581]
* NOTCH1 (101030819): neurogenic locus notch homolog protein 1 [K02599]
* PPP3CB (101032266): serine/threonine-protein phosphatase 2B catalytic subunit beta isoform isoform X1 [K04348; EC 3.1.3.16]
* PPP3CA (101035788): serine/threonine-protein phosphatase 2B catalytic subunit alpha isoform isoform X1 [K04348; EC 3.1.3.16]
* PPP3CC (101045514): serine/threonine-protein phosphatase 2B catalytic subunit gamma isoform isoform X4 [K04348; EC 3.1.3.16]
* MAPK3 (101038546): mitogen-activated protein kinase 3 [K04371; EC 2.7.11.24]
* MAPK1 (101043202): mitogen-activated protein kinase 1 [K04371; EC 2.7.11.24]
* FOS (101046701): proto-oncogene c-Fos [K04379]
* MAPK9 (101027742): mitogen-activated protein kinase 9 isoform X4 [K04440; EC 2.7.11.24]
* MAPK8 (101039160): mitogen-activated protein kinase 8 isoform X1 [K04440; EC 2.7.11.24]
* MAPK10 (101048066): mitogen-activated protein kinase 10 isoform X1 [K04440; EC 2.7.11.24]
* MAPK14 (101037444): mitogen-activated protein kinase 14 isoform X1 [K04441; EC 2.7.11.24]
* MAPK12 (101040899): mitogen-activated protein kinase 12 isoform X1 [K04441; EC 2.7.11.24]
* MAPK13 (101044137): mitogen-activated protein kinase 13 [K04441; EC 2.7.11.24]
* MAPK11 (101052690): mitogen-activated protein kinase 11 [K04441; EC 2.7.11.24]
* JUN (101043809): transcription factor AP-1 [K04448]
* CHUK (101044006): inhibitor of nuclear factor kappa-B kinase subunit alpha [K04467; EC 2.7.11.10]
* IFNG (101033464): interferon gamma [K04687]
* NFKBIA (101048714): NF-kappa-B inhibitor alpha [K04734]
* RELA (101035406): transcription factor p65 [K04735]
* IL12RB1 (101032718): interleukin-12 receptor subunit beta-1 [K05063]
* IL12RB2 (101048468): interleukin-12 receptor subunit beta-2 isoform X1 [K05064]
* IL2RA (101036589): interleukin-2 receptor subunit alpha isoform X1 [K05068]
* IL2RB (101030332): interleukin-2 receptor subunit beta [K05069]
* IL2RG (101047979): cytokine receptor common subunit gamma isoform X1 [K05070]
* IL4R (101044733): interleukin-4 receptor subunit alpha [K05071]
* IFNGR1 (101054160): interferon gamma receptor 1 isoform X1 [K05132]
* IFNGR2 (101050965): interferon gamma receptor 2 [K05133]
* IL12A (101044358): interleukin-12 subunit alpha [K05406]
* IL12B (101049311): interleukin-12 subunit beta [K05425]
* IL5 (101039737): interleukin-5 [K05428]
* IL2 (101028427): interleukin-2 [K05429]
* IL4 (101038267): interleukin-4 isoform X1 [K05430]
* IL13 (101038789): interleukin-13 [K05435]
* LCK (101041579): tyrosine-protein kinase Lck isoform X2 [K05856; EC 2.7.10.2]
* NFKBIE (101043382): LOW QUALITY PROTEIN: NF-kappa-B inhibitor epsilon [K05872]
* DLL3 (101036391): delta-like protein 3 [K06051]
* DLL1 (101041321): delta-like protein 1 [K06051]
* DLL4 (101044427): delta-like protein 4 [K06051]
* JAG1 (101043243): protein jagged-1 isoform X1 [K06052]
* RBPJ (101051066): recombining binding protein suppressor of hairless isoform X3 [K06053]
* RBPJL (101051431): recombining binding protein suppressor of hairless-like protein isoform X1 [K06053]
* MAML2 (101033442): mastermind [K06061]
* MAML1 (101038013): mastermind [K06061]
* MAML3 (101046628): mastermind [K06061]
* PPP3R2 (101039659): calcineurin subunit B type 2 [K06268]
* PPP3R1 (104650539): calcineurin subunit B type 1 [K06268]
* CD3D (101029738): T-cell surface glycoprotein CD3 delta chain [K06450]
* CD3E (101030803): T-cell surface glycoprotein CD3 epsilon chain [K06451]
* CD3G (101029105): T-cell surface glycoprotein CD3 gamma chain [K06452]
* CD247 (101046414): T-cell surface glycoprotein CD3 zeta chain isoform X1 [K06453]
* CD4 (101028824): T-cell surface glycoprotein CD4 [K06454]
* 101034208: HLA class II histocompatibility antigen, DRB1-9 beta chain-like [K06752]
* 101034517: HLA class II histocompatibility antigen, DRB1-4 beta chain-like isoform X1 [K06752]
* 101038711: HLA class II histocompatibility antigen, DM beta chain isoform X1 [K06752]
* 101039220: HLA class II histocompatibility antigen, DP beta 1 chain [K06752]
* 101039757: HLA class II histocompatibility antigen, DO alpha chain [K06752]
* 101040088: HLA class II histocompatibility antigen, DP alpha 1 chain isoform X1 [K06752]
* 101041326: HLA class II histocompatibility antigen, DRB1-4 beta chain-like [K06752]
* 101041640: mamu class II histocompatibility antigen, DR alpha chain [K06752]
* 101052651: HLA class II histocompatibility antigen, DQ beta 2 chain-like [K06752]
* 101052879: HLA class II histocompatibility antigen, DRB1-4 beta chain-like [K06752]
* 101052977: H-2 class II histocompatibility antigen, E-S beta chain-like [K06752]
* 101053201: HLA class II histocompatibility antigen, DQ beta 1 chain isoform X4 [K06752]
* 101053828: HLA class II histocompatibility antigen, DQ beta 1 chain-like isoform X2 [K06752]
* 101054155: HLA class II histocompatibility antigen, DQ alpha 1 chain-like [K06752]
* 101054478: HLA class II histocompatibility antigen, DQ alpha 2 chain isoform X1 [K06752]
* 104650606: HLA class II histocompatibility antigen, DM alpha chain [K06752]
* IKBKB (101052971): inhibitor of nuclear factor kappa-B kinase subunit beta [K07209; EC 2.7.11.10]
* IKBKG (101043425): NF-kappa-B essential modulator isoform X1 [K07210]
* ZAP70 (101036932): tyrosine-protein kinase ZAP-70 [K07360; EC 2.7.10.2]
* LAT (101048116): linker for activation of T-cells family member 1 isoform X6 [K07362]
* RUNX3 (101032551): runt-related transcription factor 3 [K09279]
* TBX21 (101030218): T-box transcription factor TBX21 [K10166]
* 101031681: uncharacterized protein LOC101031681 [K10785]
* JAK1 (101031615): tyrosine-protein kinase JAK1 [K11217; EC 2.7.10.2]
* JAK3 (101034707): LOW QUALITY PROTEIN: tyrosine-protein kinase JAK3 [K11218; EC 2.7.10.2]
* TYK2 (101028662): non-receptor tyrosine-protein kinase TYK2 [K11219; EC 2.7.10.2]
* STAT1 (101030811): signal transducer and activator of transcription 1-alpha/beta [K11220]
* STAT4 (101030273): signal transducer and activator of transcription 4 [K11222]
* 101049987: signal transducer and activator of transcription 5A [K11223]
* STAT5B (101043203): signal transducer and activator of transcription 5B isoform X1 [K11224]
* STAT6 (101029869): signal transducer and activator of transcription 6 [K11225]
* NFATC2 (101049490): nuclear factor of activated T-cells, cytoplasmic 2 isoform X1 [K17332]
* NFATC3 (101040060): nuclear factor of activated T-cells, cytoplasmic 3 isoform X1 [K17333]
* GATA3 (101031627): trans-acting T-cell-specific transcription factor GATA-3 isoform X1 [K17895]
* PRKCQ (101035951): protein kinase C theta type [K18052; EC 2.7.11.13]
* NOTCH2 (101041963): neurogenic locus notch homolog protein 2 [K20994]
* NOTCH3 (101043110): neurogenic locus notch homolog protein 3 [K20995]
* JAG2 (101029483): protein jagged-2 isoform X1 [K21635]
